EMBL GEMs Corynebacterium epidermidicanis DSM 45586: Nucleotide Metabolism
Organism: Corynebacterium epidermidicanis DSM 45586
3 reactions and 2 genes.
The model file names no subsystems; reactions are grouped by the subsystem or pathway that their identifiers have in BiGG, VMH, KEGG or MetaCyc, so a group may be only a fragment of its pathway.

reaction | equation | compartment | EC | gene rule | PMID
ADK2: Adenylate kinase (Inorganic triphosphate) | AMP + Inorganic triphosphate ⇌ ADP + Diphosphate | cytosol | 2.7.4.3 | WP_047239552.1 | -
CTPS1: CTP synthase  NH3 | ATP + Ammonium + UTP → ADP + CTP + 2 H+ + Phosphate | cytosol | 6.3.4.2 | - | -
MCSNAH: 5-Methylcytosine aminohydrolase | H+ + H2O + 5-Methylcytosine ⇌ Ammonium + Thymine | cytosol | 3.5.4.1 | WP_083984479.1 | -